One subsystem of EMBL GEMs Amycolatopsis nigrescens CSC17Ta 90, a genome-scale metabolic model of Amycolatopsis nigrescens CSC17Ta 90: 51 reactions and 44 genes.
The model file names no subsystems; reactions are grouped by the subsystem or pathway that their identifiers have in BiGG, VMH, KEGG or MetaCyc, so a group may be only a fragment of its pathway.

1. Acyl-CoA dehydrogenase (butanoyl-CoA), EC 1.3.99.3
   Butanoyl-CoA + FAD <-> Crotonoyl-CoA + FADH2  (cytosol)
   Genes: WP_020666774.1 or WP_020668046.1 or WP_020669249.1 or WP_020670045.1 or WP_020670583.1 or WP_020670584.1 or WP_020671689.1 or WP_026361114.1

2. 3-hydroxyacyl-CoA dehydratase (3-hydroxybutanoyl-CoA), EC 4.2.1.55
   (S)-3-Hydroxybutanoyl-CoA <-> Crotonoyl-CoA + H2O  (cytosol)
   Genes: WP_020666772.1 or WP_020667401.1 or WP_020671004.1 or WP_020671826.1 or WP_020671903.1 or WP_020672605.1 or WP_020673007.1 or WP_026361495.1 or WP_040407831.1

3. Acyl-CoA dehydrogenase (hexanoyl-CoA), EC 1.3.99.3
   FAD + Hexanoyl-CoA (n-C6:0CoA) <-> FADH2 + Trans-Hex-2-enoyl-CoA  (cytosol)
   Genes: WP_020666774.1 or WP_020668046.1 or WP_020669249.1 or WP_020670045.1 or WP_020670583.1 or WP_020670584.1 or WP_020671689.1 or WP_026361114.1

4. 3-hydroxyacyl-CoA dehydratase (3-hydroxyhexanoyl-CoA), EC 4.2.1.74
   (S)-3-Hydroxyhexanoyl-CoA <-> H2O + Trans-Hex-2-enoyl-CoA  (cytosol)
   Genes: WP_020666772.1 or WP_020667401.1 or WP_020671004.1 or WP_020671826.1 or WP_020671903.1 or WP_020672605.1 or WP_020672772.1 or WP_020673007.1 or WP_026361495.1 or WP_040407831.1

5. Acyl-CoA dehydrogenase (octanoyl-CoA), EC 1.3.99.3
   FAD + Octanoyl-CoA (n-C8:0CoA) <-> FADH2 + Trans-Oct-2-enoyl-CoA  (cytosol)
   Genes: WP_020666774.1 or WP_020668046.1 or WP_020669249.1 or WP_020670583.1 or WP_020670584.1 or WP_020671689.1 or WP_026361114.1

6. 3-hydroxyacyl-CoA dehydratase (3-hydroxyoctanoyl-CoA), EC 4.2.1.74
   (S)-3-Hydroxyoctanoyl-CoA <-> H2O + Trans-Oct-2-enoyl-CoA  (cytosol)
   Genes: WP_020666772.1 or WP_020667401.1 or WP_020671004.1 or WP_020671826.1 or WP_020671903.1 or WP_020672605.1 or WP_020672772.1 or WP_020673007.1 or WP_026361495.1 or WP_040407831.1

7. Acyl-CoA dehydrogenase (dodecanoyl-CoA), EC 1.3.99.3
   Dodecanoyl-CoA (n-C12:0CoA) + FAD -> Trans-Dodec-2-enoyl-CoA + FADH2  (cytosol)
   Genes: WP_020666774.1 or WP_020668046.1 or WP_020669249.1 or WP_020670583.1 or WP_020670584.1 or WP_020671689.1 or WP_026361114.1

8. 3-hydroxyacyl-CoA dehydratase (3-hydroxydodecanoyl-CoA), EC 4.2.1.74
   (S)-3-Hydroxydodecanoyl-CoA <-> Trans-Dodec-2-enoyl-CoA + H2O  (cytosol)
   Genes: WP_020666772.1 or WP_020667401.1 or WP_020671004.1 or WP_020671826.1 or WP_020671903.1 or WP_020672605.1 or WP_020673007.1 or WP_026361495.1 or WP_040407831.1

9. Acyl-CoA dehydrogenase (tetradecanoyl-CoA), EC 1.3.99.3
   FAD + Tetradecanoyl-CoA (n-C14:0CoA) <-> FADH2 + Trans-Tetradec-2-enoyl-CoA  (cytosol)
   Genes: WP_020666774.1 or WP_020668046.1 or WP_020669249.1 or WP_020670583.1 or WP_020670584.1 or WP_020671689.1 or WP_026361114.1

10. 3-cis-2-trans-enoyl-CoA isomerase, EC 5.3.3.8
   Tetradecenoyl-CoA (n-C14:1CoA) <-> Trans-Tetradec-2-enoyl-CoA  (cytosol)
   Genes: WP_020666772.1 or WP_020667401.1 or WP_020671004.1 or WP_020671826.1 or WP_020672605.1 or WP_020673007.1 or WP_026361495.1 or WP_040407831.1

11. 3-hydroxyacyl-CoA dehydratase (3-hydroxytetradecanoyl-CoA), EC 4.2.1.74
   (S)-3-Hydroxytetradecanoyl-CoA <-> H2O + Trans-Tetradec-2-enoyl-CoA  (cytosol)
   Genes: WP_020666772.1 or WP_020667401.1 or WP_020671004.1 or WP_020671826.1 or WP_020671903.1 or WP_020672605.1 or WP_020672772.1 or WP_020673007.1 or WP_026361495.1 or WP_040407831.1

12. Acyl-CoA dehydrogenase (octadecanoyl-CoA)
   FAD + Stearoyl-CoA (n-C18:0CoA) <-> FADH2 + Trans-Octadec-2-enoyl-CoA  (cytosol)
   Genes: WP_020666774.1 or WP_020668046.1 or WP_020669249.1 or WP_020670583.1 or WP_020670584.1 or WP_020671689.1 or WP_026361114.1

13. 3-cis-2-trans-enoyl-CoA isomerase, EC 5.3.3.8
   Octadecenoyl-CoA (n-C18:1CoA) <-> Trans-Octadec-2-enoyl-CoA  (cytosol)
   Genes: WP_020666772.1 or WP_020667401.1 or WP_020671004.1 or WP_020671826.1 or WP_020672605.1 or WP_020673007.1 or WP_026361495.1 or WP_040407831.1

14. 3-hydroxyacyl-CoA dehydratase (3-hydroxyoctadecanoyl-CoA), EC 4.2.1.134
   (S)-3-Hydroxyoctadecanoyl-CoA <-> H2O + Trans-Octadec-2-enoyl-CoA  (cytosol)
   Genes: WP_020666772.1 or WP_020667401.1 or WP_020671004.1 or WP_020671826.1 or WP_020671903.1 or WP_020672605.1 or WP_020673007.1 or WP_026361495.1 or WP_040407831.1

15. 3-cis-2-trans-enoyl-CoA isomerase, EC 5.3.3.8
   Hexadecenoyl-CoA (n-C16:1CoA) <-> Trans-Hexadec-2-enoyl-CoA  (cytosol)
   Genes: WP_020666772.1 or WP_020667401.1 or WP_020671004.1 or WP_020671826.1 or WP_020672605.1 or WP_020673007.1 or WP_026361495.1 or WP_040407831.1

16. Acyl-CoA dehydrogenase (hexadecanoyl-CoA), EC 1.3.99.3
   FAD + Palmitoyl-CoA (n-C16:0CoA) <-> FADH2 + Trans-Hexadec-2-enoyl-CoA  (cytosol)
   Genes: WP_020666774.1 or WP_020668046.1 or WP_020669249.1 or WP_020670583.1 or WP_020670584.1 or WP_020671689.1 or WP_026361114.1

17. 3-hydroxyacyl-CoA dehydratase (3-hydroxyhexadecanoyl-CoA), EC 4.2.1.74
   (S)-3-Hydroxyhexadecanoyl-CoA <-> H2O + Trans-Hexadec-2-enoyl-CoA  (cytosol)
   Genes: WP_020666772.1 or WP_020667401.1 or WP_020671004.1 or WP_020671826.1 or WP_020671903.1 or WP_020672605.1 or WP_020672772.1 or WP_020673007.1 or WP_026361495.1 or WP_040407831.1

18. Acetyl-CoA C-acetyltransferase, EC 2.3.1.9
   2 Acetyl-CoA <-> Acetoacetyl-CoA + CoA  (cytosol)
   Genes: WP_020668492.1 or WP_020669200.1 or WP_020670379.1 or WP_020670974.1 or WP_020671798.1 or WP_020671818.1 or WP_020671904.1 or WP_026360030.1 or WP_040405498.1

19. 3-hydroxyacyl-CoA dehydrogenase (acetoacetyl-CoA), EC 1.1.1.35
   Acetoacetyl-CoA + H+ + NADH <-> (S)-3-Hydroxybutanoyl-CoA + NAD+  (cytosol)
   Genes: WP_020666862.1 or WP_020671903.1 or WP_026360882.1

20. 3-hydroxyacyl-CoA dehydrogenase (acetoacetyl-CoA), EC 1.1.1.35
   (S)-3-Hydroxybutanoyl-CoA + NAD+ -> Acetoacetyl-CoA + H+ + NADH  (cytosol)
   Genes: WP_020668993.1 or WP_020671903.1

21. 3-ketoacyl-CoA thiolase, EC 2.3.1.9
   Acetoacetyl-CoA + CoA -> 2 Acetyl-CoA  (cytosol)
   Genes: WP_020669200.1 or WP_020670379.1 or WP_020671798.1 or WP_020671904.1

22. Acetyl-CoA C-acyltransferase (butanoyl-CoA) (r), EC 2.3.1.9
   Acetyl-CoA + Butanoyl-CoA <-> 3-Oxohexanoyl-CoA + CoA  (cytosol)
   Genes: WP_020668492.1 or WP_020669200.1 or WP_020670379.1 or WP_020671798.1 or WP_020671818.1 or WP_020671904.1

23. 3-hydroxyacyl-CoA dehydrogenase (3-oxohexanoyl-CoA), EC 1.1.1.35
   3-Oxohexanoyl-CoA + H+ + NADH <-> (S)-3-Hydroxyhexanoyl-CoA + NAD+  (cytosol)
   Genes: WP_020666862.1 or WP_020671903.1 or WP_026360882.1

24. 3-hydroxyacyl-CoA dehydrogenase (3-oxohexanoyl-CoA), EC 1.1.1.35
   (S)-3-Hydroxyhexanoyl-CoA + NAD+ -> 3-Oxohexanoyl-CoA + H+ + NADH  (cytosol)
   Genes: WP_020668993.1 or WP_020671903.1

25. Acetyl-CoA C-acyltransferase (hexanoyl-CoA) (r), EC 2.3.1.9
   Acetyl-CoA + Hexanoyl-CoA (n-C6:0CoA) <-> 3-Oxooctanoyl-CoA + CoA  (cytosol)
   Genes: WP_020668492.1 or WP_020669200.1 or WP_020670379.1 or WP_020671798.1 or WP_020671818.1 or WP_020671904.1

26. 3-hydroxyacyl-CoA dehydrogenase (3-oxooctanoyl-CoA), EC 1.1.1.35
   3-Oxooctanoyl-CoA + H+ + NADH <-> (S)-3-Hydroxyoctanoyl-CoA + NAD+  (cytosol)
   Genes: WP_020666862.1 or WP_020671903.1 or WP_026360882.1

27. 3-hydroxyacyl-CoA dehydrogenase (3-oxooctanoyl-CoA), EC 1.1.1.35
   (S)-3-Hydroxyoctanoyl-CoA + NAD+ -> 3-Oxooctanoyl-CoA + H+ + NADH  (cytosol)
   Genes: WP_020668993.1 or WP_020671903.1

28. Acetyl-CoA C-acyltransferase (octanoyl-CoA) (r), EC 2.3.1.9
   Acetyl-CoA + Octanoyl-CoA (n-C8:0CoA) <-> 3-Oxodecanoyl-CoA + CoA  (cytosol)
   Genes: WP_020668492.1 or WP_020669200.1 or WP_020670379.1 or WP_020671798.1 or WP_020671818.1 or WP_020671904.1

29. 3-hydroxyacyl-CoA dehydrogenase (3-oxodecanoyl-CoA), EC 1.1.1.35
   3-Oxodecanoyl-CoA + H+ + NADH <-> (S)-3-Hydroxydecanoyl-CoA + NAD+  (cytosol)
   Genes: WP_020666862.1 or WP_020671903.1 or WP_026360882.1

30. 3-hydroxyacyl-CoA dehydratase (3-hydroxydecanoyl-CoA), EC 4.2.1.74
   (S)-3-Hydroxydecanoyl-CoA <-> Trans-Dec-2-enoyl-CoA + H2O  (cytosol)
   Genes: WP_020666772.1 or WP_020667401.1 or WP_020671004.1 or WP_020671826.1 or WP_020671903.1 or WP_020672605.1 or WP_020672772.1 or WP_020673007.1 or WP_026361495.1 or WP_040407831.1

31. Acyl-CoA dehydrogenase (decanoyl-CoA), EC 1.3.99.3
   Decanoyl-CoA (n-C10:0CoA) + FAD <-> Trans-Dec-2-enoyl-CoA + FADH2  (cytosol)
   Genes: WP_020666774.1 or WP_020668046.1 or WP_020669249.1 or WP_020670583.1 or WP_020670584.1 or WP_020671689.1 or WP_026361114.1

32. 3-hydroxyacyl-CoA dehydrogenase (3-oxodecanoyl-CoA), EC 1.1.1.35
   (S)-3-Hydroxydecanoyl-CoA + NAD+ -> 3-Oxodecanoyl-CoA + H+ + NADH  (cytosol)
   Genes: WP_020668993.1 or WP_020671903.1

33. Acetyl-CoA C-acyltransferase (dodecanoyl-CoA) (r), EC 2.3.1.9
   Acetyl-CoA + Dodecanoyl-CoA (n-C12:0CoA) <-> 3-Oxotetradecanoyl-CoA + CoA  (cytosol)
   Genes: WP_020668492.1 or WP_020669200.1 or WP_020670379.1 or WP_020671798.1 or WP_020671818.1 or WP_020671904.1

34. 3-hydroxyacyl-CoA dehydrogenase (3-oxotetradecanoyl-CoA), EC 1.1.1.35
   3-Oxotetradecanoyl-CoA + H+ + NADH <-> (S)-3-Hydroxytetradecanoyl-CoA + NAD+  (cytosol)
   Genes: WP_020666862.1 or WP_020671903.1 or WP_026360882.1

35. 3-hydroxyacyl-CoA dehydrogenase (3-oxotetradecanoyl-CoA), EC 1.1.1.35
   (S)-3-Hydroxytetradecanoyl-CoA + NAD+ -> 3-Oxotetradecanoyl-CoA + H+ + NADH  (cytosol)
   Genes: WP_020668993.1 or WP_020671903.1

36. Acetyl-CoA C-acyltransferase (tetradecanoyl-CoA) (r), EC 2.3.1.9
   Acetyl-CoA + Tetradecanoyl-CoA (n-C14:0CoA) <-> 3-Oxohexadecanoyl-CoA + CoA  (cytosol)
   Genes: WP_020668492.1 or WP_020669200.1 or WP_020670379.1 or WP_020671798.1 or WP_020671818.1 or WP_020671904.1

37. 3-hydroxyacyl-CoA dehydrogenase (3-oxohexadecanoyl-CoA), EC 1.1.1.35
   3-Oxohexadecanoyl-CoA + H+ + NADH <-> (S)-3-Hydroxyhexadecanoyl-CoA + NAD+  (cytosol)
   Genes: WP_020666862.1 or WP_020671903.1 or WP_026360882.1

38. 3-hydroxyacyl-CoA dehydrogenase (3-oxohexadecanoyl-CoA), EC 1.1.1.35
   (S)-3-Hydroxyhexadecanoyl-CoA + NAD+ -> 3-Oxohexadecanoyl-CoA + H+ + NADH  (cytosol)
   Genes: WP_020668993.1 or WP_020671903.1

39. Acetyl-CoA acyltransferase (hexadecanoyl-CoA), (r)
   3-Oxooctadecanoyl-CoA + CoA <-> Acetyl-CoA + Palmitoyl-CoA (n-C16:0CoA)  (cytosol)
   Genes: WP_020669200.1 or WP_020670379.1 or WP_020671798.1 or WP_020671818.1 or WP_020671904.1

40. Acetyl-CoA carboxylase, EC 6.4.1.2
   Acetyl-CoA + ATP + Bicarbonate -> ADP + H+ + Malonyl-CoA + Phosphate  (cytosol)
   Genes: (WP_020668166.1 and WP_020673781.1) or (WP_020667143.1 and WP_020667145.1 and WP_020672340.1 and WP_020673780.1)

41. Malonyl-CoA-ACP transacylase, EC 2.3.1.86
   Acyl carrier protein + Malonyl-CoA <-> CoA + Malonyl-[acyl-carrier protein]  (cytosol)
   Genes: WP_020667189.1 or WP_084628491.1

42. Beta-ketoacyl-ACP synthase, EC 2.3.1.86
   Acetyl-ACP + H+ + Malonyl-[acyl-carrier protein] -> Acyl carrier protein + Acetoacetyl-ACP + CO2  (cytosol)
   Genes: WP_020667139.1 or WP_020667198.1 or WP_020673009.1 or WP_020673079.1

43. Acetyl-CoA ACP transacylase, EC 2.3.1.86
   Acyl carrier protein + Acetyl-CoA <-> Acetyl-ACP + CoA  (cytosol)
   Genes: WP_020667139.1 or WP_020673009.1 or WP_020673079.1 or WP_051116510.1

44. Beta-ketoacyl-ACP synthase (2), EC 2.3.1.180
   Acetyl-CoA + H+ + Malonyl-[acyl-carrier protein] -> Acetoacetyl-ACP + CO2 + CoA  (cytosol)
   Genes: WP_020667139.1 or WP_020673079.1 or WP_051116510.1

45. 3-hydroxy-myristoyl-ACP synthesis
   Dodecanoyl-ACP (n-C12:0ACP) + 2 H+ + Malonyl-[acyl-carrier protein] + NADPH -> (R)-3-Hydroxytetradecanoyl-[acyl-carrier protein] + Acyl carrier protein + CO2 + NADP+  (cytosol)
   Genes: WP_020667139.1 and WP_020668873.1

46. Malonyl-ACP decarboxylase, EC 4.1.1.87
   H+ + Malonyl-[acyl-carrier protein] -> Acetyl-ACP + CO2  (cytosol)
   Genes: WP_020667139.1 or WP_020673079.1

47. Acetyl-CoA C-acyltransferase (decanoyl-CoA) (r), EC 2.3.1.9
   3-Oxododecanoyl-CoA + CoA -> Acetyl-CoA + Decanoyl-CoA (n-C10:0CoA)  (cytosol)
   Genes: WP_020668492.1 or WP_020669200.1 or WP_020670379.1 or WP_020671798.1 or WP_020671818.1 or WP_020671904.1

48. 3-hydroxyacyl-CoA dehydrogenase (3-oxododecanoyl-CoA), EC 1.1.1.35
   3-Oxododecanoyl-CoA + H+ + NADH <-> (S)-3-Hydroxydodecanoyl-CoA + NAD+  (cytosol)
   Genes: WP_020666862.1 or WP_020671903.1 or WP_026360882.1

49. 3-hydroxyacyl-CoA dehydrogenase (3-oxododecanoyl-CoA), EC 1.1.1.35
   (S)-3-Hydroxydodecanoyl-CoA + NAD+ -> 3-Oxododecanoyl-CoA + H+ + NADH  (cytosol)
   Genes: WP_020668993.1 or WP_020671903.1

50. 3-hydroxyacyl-CoA dehydrogenase (3-oxooctadecanoyl-CoA), peroxisomal, EC 1.1.1.35
   3-Oxooctadecanoyl-CoA + H+ + NADH <-> (S)-3-Hydroxyoctadecanoyl-CoA + NAD+  (cytosol)
   Genes: WP_020666862.1 or WP_020671903.1 or WP_026360882.1

51. 3-hydroxyacyl-CoA dehydrogenase (3-oxooctadecanoyl-CoA), EC 1.1.1.35
   (S)-3-Hydroxyoctadecanoyl-CoA + NAD+ -> 3-Oxooctadecanoyl-CoA + H+ + NADH  (cytosol)
   Genes: WP_020671903.1

Genes: WP_020668492.1, WP_020669200.1, WP_020670379.1, WP_020670974.1, WP_020671798.1, WP_020671818.1, WP_020671904.1, WP_026360030.1, WP_040405498.1, WP_020668166.1, WP_020673781.1, WP_020667143.1, WP_020667145.1, WP_020672340.1, WP_020673780.1, WP_020666774.1, WP_020668046.1, WP_020669249.1, WP_020670045.1, WP_020670583.1, WP_020670584.1, WP_020671689.1, WP_026361114.1, WP_020667139.1, WP_020673009.1, WP_020673079.1, WP_051116510.1, WP_020666772.1, WP_020667401.1, WP_020671004.1, WP_020671826.1, WP_020672605.1, WP_020673007.1, WP_026361495.1, WP_040407831.1, WP_020671903.1, WP_020672772.1, WP_020666862.1, WP_026360882.1, WP_020668993.1, WP_020667198.1, WP_020668873.1, WP_020667189.1, WP_084628491.1

Subsystem: Membrane Lipid Metabolism